si:dkey-46g23.5
Organism: Danio rerio

Receptors in cell-cell communication lists:
1. hspa5: listed by ConnectomeDB2025; inferred from the human pair; PMID 12194978, 32541810
2. lrp1ab: listed by ConnectomeDB2025; inferred from the human pair; PMID 10652313, 12194978, 1702392